AGORA2 Enhydrobacter aerosaccus ATCC 27094: Butanoate metabolism
Organism: Enhydrobacter aerosaccus ATCC 27094
9 reactions and 38 genes.

1. acyl-CoA dehydrogenase (hexanoyl-CoA), EC 1.3.8.1
   H+ + trans-Hex-2-enoyl-CoA + NADH <-> Hexanoyl-CoA (n-C6:0CoA) + NAD+  (cytosol)
   Genes: Enhydrobacter_aerosaccus_ATCC_27094__.RAST.CDS.3705 or Enhydrobacter_aerosaccus_ATCC_27094__.RAST.CDS.144

2. acetoin dehydrogenase complex, EC 2.3.1.190
   (R)-Acetoin + CoA + NAD+ <-> Acetaldehyde + Acetyl-CoA + H+ + NADH  (cytosol)
   Genes: unknown gene and Enhydrobacter_aerosaccus_ATCC_27094__.RAST.CDS.4571 and unknown genes

3. (R)-3-Hydroxybutanoate:NAD+ oxidoreductase, EC 1.1.1.30
   (R)-3-hydroxybutyrate + NAD+ <-> Acetoacetate + H+ + NADH  (cytosol)
   Genes: Enhydrobacter_aerosaccus_ATCC_27094__.RAST.CDS.605 or Enhydrobacter_aerosaccus_ATCC_27094__.RAST.CDS.5414 or Enhydrobacter_aerosaccus_ATCC_27094__.RAST.CDS.2501 or Enhydrobacter_aerosaccus_ATCC_27094__.RAST.CDS.6659 or Enhydrobacter_aerosaccus_ATCC_27094__.RAST.CDS.5211 or Enhydrobacter_aerosaccus_ATCC_27094__.RAST.CDS.2270 or Enhydrobacter_aerosaccus_ATCC_27094__.RAST.CDS.6375

4. Hydroxymethylglutaryl-CoA lyase, EC 4.1.3.4
   Hydroxymethylglutaryl-CoA -> Acetoacetate + Acetyl-CoA  (cytosol)
   Genes: Enhydrobacter_aerosaccus_ATCC_27094__.RAST.CDS.6505 or Enhydrobacter_aerosaccus_ATCC_27094__.RAST.CDS.4419 or Enhydrobacter_aerosaccus_ATCC_27094__.RAST.CDS.4733 or Enhydrobacter_aerosaccus_ATCC_27094__.RAST.CDS.4251

5. malate decarboxylating oxidoreductase (decarboxylating), EC 1.1.1.83
   D-Malate + NAD+ -> CO2 + NADH + Pyruvate  (cytosol)
   Genes: (Enhydrobacter_aerosaccus_ATCC_27094__.RAST.CDS.4384 or Enhydrobacter_aerosaccus_ATCC_27094__.RAST.CDS.4750) and (Enhydrobacter_aerosaccus_ATCC_27094__.RAST.CDS.4750 or Enhydrobacter_aerosaccus_ATCC_27094__.RAST.CDS.4384)

6. acetoacetyl-CoA reductase reversible
   Acetoacetyl-CoA + H+ + NADPH -> (S)-3-hydroxybutanoyl-CoA(4-) + NADP+  (cytosol)
   Genes: Enhydrobacter_aerosaccus_ATCC_27094__.RAST.CDS.4101

7. (S)-3-Hydroxybutanoyl-coa[c] 3-epimerase, EC 5.1.2.3
   (S)-3-hydroxybutanoyl-CoA(4-) <-> (R)-3-hydroxybutanoyl-CoA(4-)  (cytosol)
   Genes: Enhydrobacter_aerosaccus_ATCC_27094__.RAST.CDS.4471 or Enhydrobacter_aerosaccus_ATCC_27094__.RAST.CDS.88

8. acyl-CoA dehydrogenase (butanoyl-CoA), EC 1.3.8.1
   crotonoyl-CoA(4-) + H+ + NADH <-> Butanoyl-CoA + NAD+  (cytosol)
   Genes: (Enhydrobacter_aerosaccus_ATCC_27094__.RAST.CDS.144 or Enhydrobacter_aerosaccus_ATCC_27094__.RAST.CDS.3705) or (Enhydrobacter_aerosaccus_ATCC_27094__.RAST.CDS.46 or Enhydrobacter_aerosaccus_ATCC_27094__.RAST.CDS.4469 or Enhydrobacter_aerosaccus_ATCC_27094__.RAST.CDS.3759 or Enhydrobacter_aerosaccus_ATCC_27094__.RAST.CDS.717 or Enhydrobacter_aerosaccus_ATCC_27094__.RAST.CDS.6518 or Enhydrobacter_aerosaccus_ATCC_27094__.RAST.CDS.4242 or Enhydrobacter_aerosaccus_ATCC_27094__.RAST.CDS.5628 or Enhydrobacter_aerosaccus_ATCC_27094__.RAST.CDS.2194 or Enhydrobacter_aerosaccus_ATCC_27094__.RAST.CDS.3799 or Enhydrobacter_aerosaccus_ATCC_27094__.RAST.CDS.6512 or Enhydrobacter_aerosaccus_ATCC_27094__.RAST.CDS.988 or Enhydrobacter_aerosaccus_ATCC_27094__.RAST.CDS.5492 or Enhydrobacter_aerosaccus_ATCC_27094__.RAST.CDS.3716 or Enhydrobacter_aerosaccus_ATCC_27094__.RAST.CDS.716 or Enhydrobacter_aerosaccus_ATCC_27094__.RAST.CDS.5214 or Enhydrobacter_aerosaccus_ATCC_27094__.RAST.CDS.835 or Enhydrobacter_aerosaccus_ATCC_27094__.RAST.CDS.2053)

9. acyl-CoA dehydrogenase (butanoyl-CoA)
   Butanoyl-CoA + FAD -> crotonoyl-CoA(4-) + FADH2  (cytosol)
   Genes: Enhydrobacter_aerosaccus_ATCC_27094__.RAST.CDS.3759 or Enhydrobacter_aerosaccus_ATCC_27094__.RAST.CDS.4137 or Enhydrobacter_aerosaccus_ATCC_27094__.RAST.CDS.327

Genes: Enhydrobacter_aerosaccus_ATCC_27094__.RAST.CDS.4471, Enhydrobacter_aerosaccus_ATCC_27094__.RAST.CDS.88, Enhydrobacter_aerosaccus_ATCC_27094__.RAST.CDS.144, Enhydrobacter_aerosaccus_ATCC_27094__.RAST.CDS.3705, Enhydrobacter_aerosaccus_ATCC_27094__.RAST.CDS.46, Enhydrobacter_aerosaccus_ATCC_27094__.RAST.CDS.4469, Enhydrobacter_aerosaccus_ATCC_27094__.RAST.CDS.3759, Enhydrobacter_aerosaccus_ATCC_27094__.RAST.CDS.717, Enhydrobacter_aerosaccus_ATCC_27094__.RAST.CDS.6518, Enhydrobacter_aerosaccus_ATCC_27094__.RAST.CDS.4242, Enhydrobacter_aerosaccus_ATCC_27094__.RAST.CDS.5628, Enhydrobacter_aerosaccus_ATCC_27094__.RAST.CDS.2194, Enhydrobacter_aerosaccus_ATCC_27094__.RAST.CDS.3799, Enhydrobacter_aerosaccus_ATCC_27094__.RAST.CDS.6512, Enhydrobacter_aerosaccus_ATCC_27094__.RAST.CDS.988, Enhydrobacter_aerosaccus_ATCC_27094__.RAST.CDS.5492, Enhydrobacter_aerosaccus_ATCC_27094__.RAST.CDS.3716, Enhydrobacter_aerosaccus_ATCC_27094__.RAST.CDS.716, Enhydrobacter_aerosaccus_ATCC_27094__.RAST.CDS.5214, Enhydrobacter_aerosaccus_ATCC_27094__.RAST.CDS.835, Enhydrobacter_aerosaccus_ATCC_27094__.RAST.CDS.2053, Enhydrobacter_aerosaccus_ATCC_27094__.RAST.CDS.4137, Enhydrobacter_aerosaccus_ATCC_27094__.RAST.CDS.327, Enhydrobacter_aerosaccus_ATCC_27094__.RAST.CDS.4571, Enhydrobacter_aerosaccus_ATCC_27094__.RAST.CDS.605, Enhydrobacter_aerosaccus_ATCC_27094__.RAST.CDS.5414, Enhydrobacter_aerosaccus_ATCC_27094__.RAST.CDS.2501, Enhydrobacter_aerosaccus_ATCC_27094__.RAST.CDS.6659, Enhydrobacter_aerosaccus_ATCC_27094__.RAST.CDS.5211, Enhydrobacter_aerosaccus_ATCC_27094__.RAST.CDS.2270, Enhydrobacter_aerosaccus_ATCC_27094__.RAST.CDS.6375, Enhydrobacter_aerosaccus_ATCC_27094__.RAST.CDS.6505, Enhydrobacter_aerosaccus_ATCC_27094__.RAST.CDS.4419, Enhydrobacter_aerosaccus_ATCC_27094__.RAST.CDS.4733, Enhydrobacter_aerosaccus_ATCC_27094__.RAST.CDS.4251, Enhydrobacter_aerosaccus_ATCC_27094__.RAST.CDS.4384, Enhydrobacter_aerosaccus_ATCC_27094__.RAST.CDS.4750, Enhydrobacter_aerosaccus_ATCC_27094__.RAST.CDS.4101